L-lysine biosynthesis via DAP pathway in Lophiotrema nucula

Class: Amino-acid biosynthesis. Proteins placed by automatic annotation (unreviewed entries).

Sub-pathway: (S)-tetrahydrodipicolinate from L-aspartate
Step 2 of 4: aspartate-semialdehyde dehydrogenase (EC 1.2.1.11). Genes: BDV96DRAFT_586002 (A0A6A5YPR5)
  L-aspartate 4-semialdehyde + phosphate + NADP(+) = 4-phospho-L-aspartate + NADPH + H(+) [RHEA:24284]
